UMP biosynthesis via de novo pathway in Morus notabilis

Class: Pyrimidine metabolism. Proteins placed by automatic annotation (unreviewed entries).

Sub-pathway: (S)-dihydroorotate from bicarbonate
Step 1 of 3: carbamoyl-phosphate synthase (ammonia) (EC 6.3.4.16). Genes: L484_014423 (W9RVZ0)
  hydrogencarbonate + NH4(+) + 2 ATP = carbamoyl phosphate + 2 ADP + phosphate + 2 H(+) [RHEA:18029]
Step 2 of 3: aspartate carbamoyltransferase (EC 2.1.3.2). Genes: L484_012465 (W9R0R5)
  carbamoyl phosphate + L-aspartate = N-carbamoyl-L-aspartate + phosphate + H(+) [RHEA:20013]
Step 3 of 3: dihydroorotase (EC 3.5.2.3). Genes: L484_010336 (W9QNF3)
  (S)-dihydroorotate + H2O = N-carbamoyl-L-aspartate + H(+) [RHEA:24296]

Sub-pathway: orotate from (S)-dihydroorotate (quinone route)
Step 1 of 1: dihydroorotate dehydrogenase (quinone) (EC 1.3.5.2). Genes: L484_023120 (W9SAT0)
  (S)-dihydroorotate + a quinone = orotate + a quinol [RHEA:30187]

Sub-pathway: UMP from orotate
Step 2 of 2: orotidine-5'-phosphate decarboxylase (EC 4.1.1.23); orotate phosphoribosyltransferase (EC 2.4.2.10). Genes: L484_023950 (W9R0N2)
  orotidine 5'-phosphate + H(+) = UMP + CO2 [RHEA:11596]
  orotidine 5'-phosphate + diphosphate = orotate + 5-phospho-alpha-D-ribose 1-diphosphate [RHEA:10380]
